L-phenylalanine biosynthesis in Thiohalomonas denitrificans

Class: Amino-acid biosynthesis. Proteins placed by automatic annotation (unreviewed entries).

Sub-pathway: phenylpyruvate from prephenate
Step 1 of 1: prephenate dehydratase (EC 4.2.1.51); chorismate mutase (EC 5.4.99.5). Genes: SAMN03097708_00093 (A0A1G5PJ45)
  prephenate + H(+) = 3-phenylpyruvate + CO2 + H2O [RHEA:21648]
  chorismate = prephenate [RHEA:13897]
